A KEGG organism pathway
Organism: Mycobacterium ulcerans (Prokaryotes > Bacteria > Actinomycetota > Mycobacterium)
The steps and any description are KEGG's general ones. This genome's genes are matched to them by orthology.

## Reactions
  2-epi-5-epi-Valiolone => 2-epi-5-epi-Valiolone 7-phosphate. ATP + 2-epi-5-epi-Valiolone <=> ADP + 2-epi-5-epi-Valiolone 7-phosphate (R11185, EC 2.7.1.188). Catalysed by 2-epi-5-epi-valiolone 7-kinase: MUL_0546.
  2-epi-5-epi-Valiolone 7-phosphate <=> 5-epi-Valiolone 7-phosphate (R11081, EC 5.1.3.35). Catalysed by 2-epi-5-epi-valiolone 7-phosphate 2-epimerase: MUL_0548.
  5-epi-Valiolol 7-phosphate <=> 1-epi-Valienol 7-phosphate (R11244). Catalysed by cyclitol oxidoreductase: MUL_0544.
  D-Glucose 1-phosphate => dTDP-glucose. dTTP + D-Glucose 1-phosphate <=> Diphosphate + dTDP-glucose (R02328, EC 2.7.7.24). Catalysed by glucose-1-phosphate thymidylyltransferase: rmlA (MUL_0568).
  dTDP-glucose => dTDP-4-oxo-6-deoxy-D-glucose. dTDP-glucose <=> dTDP-4-oxo-6-deoxy-D-glucose + H2O (R06513, EC 4.2.1.46). Catalysed by dTDP-glucose 4,6-dehydratase: rmlB (MUL_0840).

## Compounds on the reference map, across all species
D-Glucose 1-phosphate; dTDP-glucose; dTDP-4-amino-4,6-dideoxy-D-glucose; Acarbose; dTDP-4-oxo-6-deoxy-D-glucose; Validamycin A; 2-epi-5-epi-Valiolone; 2-epi-5-epi-Valiolone 7-phosphate; 5-epi-Valiolone 7-phosphate; 5-epi-Valiolone; 2-Keto-5-epi-valiolone; Valienone; Valienone 7-phosphate; Salbostatin; Cetoniacytone A; Validoxylamine A; alpha-D-Sedoheptulopyranose 7-phosphate; Acarbose 7IV-phosphate; 5-epi-Valiolol 7-phosphate; 1-epi-Valienol 7-phosphate; 1,7-Diphospho-1-epi-valienol; NDP-1-epi-valienol 7-phosphate; dTDP-acarviose-7-phosphate; 1-epi-Valienol 1-phosphate; NDP-1-epi-valienol; Salbostatin 6'-phosphate; Validamine 7-phosphate; Validone 7-phosphate; Validoxylamine A 7'-phosphate; 2-Amino-5-epi-valiolone; 2-Aminovalienone; Cetoniacytone B; Validamycin B; Valienol 1-phosphate; GDP-valienol; Valienol 7-phosphate

Name of this pathway: Acarbose and validamycin biosynthesis - Mycobacterium ulcerans
KEGG pathway mul00525
Class: Metabolism > Biosynthesis of other secondary metabolites

## Related pathways
  Pentose phosphate pathway; Amino sugar and nucleotide sugar metabolism
